# Cell wall organisation > pectin > modification and degradation > polygalacturonase activities > non-catalytic polygalacturonase regulator

Organism: Lolium perenne
Source: MapMan bin assignment (PLAZA 5.0)

Genes assigned to this bin (2):
- V3.Lp_chr5_0G11446
- V3.Lp_chr7_0.1G6100

Identifier: 21.3.5.1.4
Parent bin: Cell wall organisation > pectin > modification and degradation > polygalacturonase activities
